Sulfur metabolism - Streptomyces luteireticuli
KEGG pathway slua00920
Organism: Streptomyces luteireticuli (Prokaryotes > Bacteria > Actinomycetota > Streptomyces)
Projected from a reference pathway through KEGG orthologs, so not all of it need apply to this organism.
Class: Metabolism > Energy metabolism

Assimilatory sulfate reduction, sulfate => H2S (module M00176, complete in this genome):
1. Sulfate <=> Adenylyl sulfate. ATP + Sulfate <=> Diphosphate + Adenylyl sulfate (R00529, EC 2.7.7.4). Catalysed by sulfate adenylyltransferase subunit 1: AB8735_28935; sulfate adenylyltransferase subunit 2: cysD (AB8735_28940).
2. Adenylyl sulfate => 3'-Phosphoadenylyl sulfate. ATP + Adenylyl sulfate <=> ADP + 3'-Phosphoadenylyl sulfate (R00509, EC 2.7.1.25). Catalysed by adenylylsulfate kinase: cysC (AB8735_28945).
3. 3'-Phosphoadenylyl sulfate => Sulfite. Thioredoxin + 3'-Phosphoadenylyl sulfate <=> Thioredoxin disulfide + Sulfite + Adenosine 3',5'-bisphosphate (R02021, EC 1.8.4.8). Catalysed by phosphoadenosine phosphosulfate reductase: AB8735_28950.
4. Sulfite <=> Hydrogen sulfide. Hydrogen sulfide + 6 Oxidized ferredoxin + 3 H2O <=> Sulfite + 6 Reduced ferredoxin + 6 H+ (R00859, EC 1.8.7.1). Catalysed by sulfite reductase (ferredoxin): AB8735_28960.

Further reactions:
* O-Succinyl-L-homoserine + Hydrogen sulfide => Succinate + L-Homocysteine. O-Succinyl-L-homoserine + Hydrogen sulfide <=> L-Homocysteine + Succinate (R01288, EC 2.5.1.48). Catalysed by cystathionine gamma-synthase: AB8735_23430.
* Methanethiol => Hydrogen sulfide. Methanethiol + Oxygen + H2O <=> Hydrogen sulfide + Formaldehyde + Hydrogen peroxide (R01851, EC 1.8.3.4). Catalysed by methanethiol oxidase: AB8735_05480.
* Thiosulfate => Sulfite. Thiosulfate + Cyanide ion <=> Sulfite + Thiocyanate (R01931, EC 2.8.1.1). Catalysed by thiosulfate/3-mercaptopyruvate sulfurtransferase: AB8735_21520, AB8735_27885.

Other genes on the map:
* AB8735_27815: ABC transporter substrate-binding protein [K15553]
* AB8735_28930: aliphatic sulfonate ABC transporter substrate-binding protein [K15553]
* AB8735_27810: ABC transporter permease [K15554]
* AB8735_28920: ABC transporter permease [K15554]
* AB8735_27805: ABC transporter ATP-binding protein [K15555; EC 7.6.2.14]
* AB8735_28925: ABC transporter ATP-binding protein [K15555; EC 7.6.2.14]
* AB8735_06880: PLP-dependent cysteine synthase family protein [K28981; EC 4.4.1.28]

Modules complete in this genome:
* Assimilatory sulfate reduction, sulfate => H2S (M00176)
